A KEGG organism pathway
Organism: Actinobacillus succinogenes (Prokaryotes > Bacteria > other Gammaproteobacteria > Actinobacillus)
The steps and any description are KEGG's general ones. This genome's genes are matched to them by orthology.

Reaction sequence 1
(1) L-Aspartate => 4-Phospho-L-aspartate. ATP + L-Aspartate <=> ADP + 4-Phospho-L-aspartate (R00480, EC 2.7.2.4). Catalysed by aspartate kinase: Asuc_0925; bifunctional aspartokinase / homoserine dehydrogenase 1: Asuc_0801.
(2) 4-Phospho-L-aspartate => L-Aspartate 4-semialdehyde. L-Aspartate 4-semialdehyde + Orthophosphate + NADP+ <=> 4-Phospho-L-aspartate + NADPH + H+ (R02291, EC 1.2.1.11). Catalysed by aspartate-semialdehyde dehydrogenase: Asuc_0278.
(3) L-Aspartate 4-semialdehyde <=> L-Homoserine. L-Homoserine + NAD+ <=> L-Aspartate 4-semialdehyde + NADH + H+ (R01773, EC 1.1.1.3). Catalysed by bifunctional aspartokinase / homoserine dehydrogenase 1: Asuc_0801. Alternatively: L-Homoserine + NADP+ <=> L-Aspartate 4-semialdehyde + NADPH + H+ (R01775, EC 1.1.1.3). Catalysed by bifunctional aspartokinase / homoserine dehydrogenase 1: Asuc_0801.
(4) L-Homoserine => O-Phospho-L-homoserine. ATP + L-Homoserine <=> ADP + O-Phospho-L-homoserine (R01771, EC 2.7.1.39). Catalysed by homoserine kinase: Asuc_0802.
(5) O-Phospho-L-homoserine => L-Threonine. O-Phospho-L-homoserine + H2O <=> L-Threonine + Orthophosphate (R01466, EC 4.2.3.1). Catalysed by threonine synthase: Asuc_0803, Asuc_1297.

Reaction sequence 2
(1) 3-Phospho-D-glycerate <=> 3-Phosphonooxypyruvate. 3-Phospho-D-glycerate + NAD+ <=> 3-Phosphonooxypyruvate + NADH + H+ (R01513, EC 1.1.1.95). Catalysed by D-3-phosphoglycerate dehydrogenase / 2-oxoglutarate reductase: Asuc_1869.
(2) 3-Phosphonooxypyruvate <=> O-Phospho-L-serine. O-Phospho-L-serine + 2-Oxoglutarate <=> 3-Phosphonooxypyruvate + L-Glutamate (R04173, EC 2.6.1.52). Catalysed by phosphoserine aminotransferase: Asuc_0922.
(3) O-Phospho-L-serine => L-Serine. O-Phospho-L-serine + H2O <=> L-Serine + Orthophosphate (R00582, EC 3.1.3.3). Catalysed by phosphoserine phosphatase: Asuc_2112.

Further reactions
L-Aspartate 4-semialdehyde => L-2,4-Diaminobutanoate. L-Glutamate + L-Aspartate 4-semialdehyde <=> 2-Oxoglutarate + L-2,4-Diaminobutanoate (R06977, EC 2.6.1.76). Catalysed by diaminobutyrate-2-oxoglutarate transaminase: Asuc_1495.
Glycine <=> L-Serine. 5,10-Methylenetetrahydrofolate + Glycine + H2O <=> Tetrahydrofolate + L-Serine (R00945, EC 2.1.2.1). Catalysed by glycine hydroxymethyltransferase: Asuc_1360.
L-Serine => Pyruvate. L-Serine <=> Pyruvate + Ammonia (R00220, EC 4.3.1.19). Catalysed by threonine dehydratase: Asuc_0417.
Dihydrolipoylprotein => Lipoylprotein. Dihydrolipoylprotein + NAD+ <=> Lipoylprotein + NADH + H+ (R03815, EC 1.8.1.4). Catalysed by dihydrolipoyl dehydrogenase: Asuc_0944.
L-2,4-Diaminobutanoate => 1,3-Diaminopropane. L-2,4-Diaminobutanoate <=> 1,3-Diaminopropane + CO2 (R07650, EC 4.1.1.86). Catalysed by L-2,4-diaminobutyrate decarboxylase: Asuc_1496.
L-Allothreonine => L-2-Amino-3-oxobutanoic acid. L-Allothreonine + NADP+ <=> L-2-Amino-3-oxobutanoic acid + NADPH + H+ (R10851, EC 1.1.1.381). Catalysed by 3-hydroxy acid dehydrogenase / malonic semialdehyde reductase: Asuc_0225.
L-Threonine => 2-Oxobutanoate. L-Threonine <=> 2-Oxobutanoate + Ammonia (R00996, EC 4.3.1.19). Catalysed by threonine dehydratase: Asuc_0417.
L-Serine <=> D-Serine (R00589, EC 5.1.1.10). Catalysed by amino-acid racemase: Asuc_0230.
L-Serine => Phosphatidylserine. CDP-diacylglycerol + L-Serine <=> CMP + Phosphatidylserine (R01800, EC 2.7.8.8). Catalysed by CDP-diacylglycerol---serine O-phosphatidyltransferase: Asuc_2007.
L-Serine => L-Tryptophan. L-Serine + Indoleglycerol phosphate <=> L-Tryptophan + D-Glyceraldehyde 3-phosphate + H2O (R02722, EC 4.2.1.20). Catalysed by tryptophan synthase alpha chain: Asuc_1479; tryptophan synthase beta chain: Asuc_1478.
D-Glycerate <=> Hydroxypyruvate. D-Glycerate + NAD+ <=> Hydroxypyruvate + NADH + H+ (R01388, EC 1.1.1.29, 1.1.1.81). Catalysed by glycerate dehydrogenase: Asuc_1432; glyoxylate/hydroxypyruvate/2-ketogluconate reductase: Asuc_1168.
D-Glycerate <=> Hydroxypyruvate. D-Glycerate + NADP+ <=> Hydroxypyruvate + NADPH + H+ (R01392, EC 1.1.1.79, 1.1.1.81). Catalysed by glyoxylate/hydroxypyruvate/2-ketogluconate reductase: Asuc_1168.
D-Glycerate => 2-Phospho-D-glycerate. D-Glycerate + ATP <=> 2-Phospho-D-glycerate + ADP (R08572, EC 2.7.1.165). Catalysed by glycerate 2-kinase: Asuc_1857.
2-Phospho-D-glycerate <=> 3-Phospho-D-glycerate (R01518, EC 5.4.2.11). Catalysed by 2,3-bisphosphoglycerate-dependent phosphoglycerate mutase: Asuc_0572.

Name of this pathway: Glycine, serine and threonine metabolism - Actinobacillus succinogenes
KEGG pathway asu00260
Class: Metabolism > Amino acid metabolism

Modules complete in this genome
Serine biosynthesis, glycerate-3P => serine (M00020)
Threonine biosynthesis, aspartate => homoserine => threonine (M00018)
